# Carbohydrate metabolism > nucleotide sugar biosynthesis > UDP-N-acetylglucosamine biosynthesis > salvage biosynthesis > N-acetylglucosamine kinase

Organism: Prasinoderma coloniale
Source: MapMan bin assignment (PLAZA 5.0)

Genes assigned to this bin (1):
- PRCOL_00003495

Identifier: 3.13.9.2.1
Parent bin: Carbohydrate metabolism > nucleotide sugar biosynthesis > UDP-N-acetylglucosamine biosynthesis > salvage biosynthesis
